Glutathione metabolism in Mycobacterium senriense
Subsystem of 2775496.3 (emmamglass/ProbioticsAndWomensHealth), a genome-scale metabolic model of Mycobacterium senriense. It holds 12 reactions and 18 genes.
The model file names no subsystems; reactions are grouped by the subsystem or pathway that their identifiers have in BiGG, VMH, KEGG or MetaCyc, so a group may be only a fragment of its pathway.
The model names genes by KEGG entries, such as mir:OCQ_34300. These are probably homologs, not this organism's own genes.

reaction | equation | compartment | EC | gene rule | PMID
rxn12049_c: S-adenosylmethioninamine:cadaverine 3-aminopropyltransferase | Cadaverine + S-Adenosylmethioninamine ⇌ Aminopropylcadaverine + H+ + 5-Methylthioadenosine | cytosol | 2.5.1.16 | mir:OCQ_34300 | -
rxn33806_c: Isocitrate Dehydrogenase (Nadp+) | NADP + Isocitrate → NADPH + CO2 + 2-Oxoglutarate | cytosol | 1.1.1.42 | mia:OCU_41700 or mfj:MFLOJ_23010 | -
rxn11997_c: (5-Glutamyl)-peptide:amino-acid 5-glutamyltransferase | R-S-Glutathione + H2O ⇌ R-S-Cysteinylglycine + L-Glutamate | cytosol | 2.3.2.2 | mchi:AN480_03055 or amd:AMED_0106 | -
rxn27893_c: Gamma-Glutamylcysteine Synthetase | ATP + L-Glutamate + L-Cysteine → ADP + Phosphate + H+ + gamma-Glutamylcysteine | cytosol | 6.3.2.2 | fal:FRAAL4489 or fra:Francci3_2911 or mmal:CKJ54_21990 or req:REQ_04660 or myo:OEM_03640 or mchi:AN480_17805 | -
rxn01981_c: (5-L-Glutamyl)-L-amino-acid 5-glutamyltransferase (cyclizing) | gamma-Glutamylcysteine → 5-Oxoproline + L-Cysteine | cytosol | 2.3.2.4 | tsn:W908_04880 or mey:TM49_01910 | -
rxn32991_c: L-cysteinylglycine dipeptidase | Cys-Gly + H2O ⇌ Glycine + L-Cysteine | cytosol | 3.4.11.1, 3.4.11.2, 3.4.11.23 | mia:OCU_17850 or thef:E1B22_09010 or mir:OCQ_21390 | -
rxn31689_c: Cytosol Aminopeptidase | R-S-Cysteinylglycine + H2O ⇌ R-S-Alanine + Glycine | cytosol | 3.4.11.1, 3.4.11.2, 3.4.11.23 | mia:OCU_17850 or thef:E1B22_09010 or mir:OCQ_21390 | -
rxn06472_c: (5-L-Glutamyl)-L-amino-acid 5-glutamyltransferase (cyclizing) | (5-L-Glutamyl)-L-amino acid ⇌ L-Amino acid + 5-Oxoproline | cytosol | 2.3.2.4 | tsn:W908_04880 or mey:TM49_01910 | -
rxn05952_c: Glutathione:L-Amino-Acid 5-Glutamyltransferase | GSH + L-Amino acid ⇌ (5-L-Glutamyl)-L-amino acid + Cys-Gly | cytosol | 2.3.2.2 | mchi:AN480_03055 or amd:AMED_0106 | -
rxn33431_c: Glutathione Gamma-Glutamylaminopeptidase | H2O + GSH ⇌ L-Glutamate + Cys-Gly | cytosol | 2.3.2.2, 3.4.19.13 | mchi:AN480_03055 or amd:AMED_0106 | -
rxn32133_c: Glutathione Reductase (Nadph) | Oxidized glutathione + NADPH + H+ ⇌ NADP + 2 GSH | cytosol | 1.6.4.2, 1.8.1.7 | mzh:Mzhil_1631 | -
rxn33349_c: GLUTATHIONE PEROXIDASE 6 | H2O2 + 2 GSH → 2 H2O + Oxidized glutathione | cytosol | 1.11.1.9 | mmal:CKJ54_18880 | -